Pathway: RNA polymerase - Dermabacter vaginalis
KEGG pathway dva03020
Organism: Dermabacter vaginalis (Prokaryotes > Bacteria > Actinomycetota > Dermabacter)
Genes are placed on KEGG's reference pathway by orthology. The organism may not use every step.
Only part of this genome's gene assignments is listed here.
Class: Genetic Information Processing > Transcription

## Genes
DAD186_05630: DNA-directed RNA polymerase subunit alpha [K03040; EC 2.7.7.6]
DAD186_05170: DNA-directed RNA polymerase subunit beta [K03043; EC 2.7.7.6]
DAD186_05180: DNA-directed RNA polymerase subunit beta' [K03046; EC 2.7.7.6]
DAD186_11730: DNA-directed RNA polymerase subunit omega [K03060; EC 2.7.7.6]
